# Protein modification > phosphorylation > TKL protein kinase superfamily > RLCK-IX receptor-like protein kinase families > receptor-like protein kinase (RLCK-IXa)

Organism: Beta vulgaris subsp. vulgaris
Source: MapMan bin assignment (MapMan store resource 534)

Genes assigned to this bin (1):
- bv6_151710_ujnj

Identifier: 18.4.1.39.1
Parent bin: Protein modification > phosphorylation > TKL protein kinase superfamily > RLCK-IX receptor-like protein kinase families
